EMBL GEMs Paenibacillus assamensis DSM 18201: Lipids
Organism: Paenibacillus assamensis DSM 18201
5 reactions and 9 genes.
The model file names no subsystems; reactions are grouped by the subsystem or pathway that their identifiers have in BiGG, VMH, KEGG or MetaCyc, so a group may be only a fragment of its pathway.

1. Acetyl CoA C acyltransferase  decanoyl CoA (ACACT5r_1), EC 2.3.1.16
   Acetyl-CoA + Decanoyl CoA ⇌ 3-Oxododecanoyl-CoA + CoA  (cytosol)
   Genes: WP_028596311.1

2. Acyl CoA dehydrogenase  2 methylbutnoyl CoA (ACOAD20), EC 1.3.99.2
   O2 + 2 2-Methylbutanoyl-CoA → 2 H2O + 2 Trans-2-Methylbut-2-enoyl-CoA  (cytosol)
   Genes: WP_028596310.1

3. Acyl CoA dehydrogenase  decanoyl CoA (ACOAD4_1), EC 1.1.1, 1.3.99.3
   NAD+ + Decanoyl CoA ⇌ Trans-Dec-2-enoyl-CoA + H+ + NADH  (cytosol)

4. 3 hydroxyacyl CoA dehydrogenase (HACOADr)
   NAD+ + 3-Hydroxy-2-methylpropanoate → H+ + NADH + S Methylmalonate semialdehyde  (cytosol)
   Genes: WP_028596312.1

5. B-ketoacyl synthetase (n-C14:0) (KAS2), EC 2.3.1.41
   Acetyl-CoA + 17 H+ + 6 Malonyl-CoA + 12 NADPH → 6 CO2 + 7 CoA + 5 H2O + 12 NADP+ + Tetradecanoate (n-C14:0)  (cytosol)
   Genes: (WP_028595616.1 and WP_028595620.1) or (WP_028594719.1 and WP_028595616.1 and WP_028595618.1 and WP_028595619.1 and WP_028595620.1 and WP_028596423.1)

Genes: WP_028596311.1, WP_028596310.1, WP_028596312.1, WP_028595616.1, WP_028595620.1, WP_028594719.1, WP_028595618.1, WP_028595619.1, WP_028596423.1